A KEGG organism pathway
Organism: Sellimonas caecigallum (Prokaryotes > Bacteria > Clostridia > Sellimonas)
Derived from the reference map by orthology, which does not show that the pathway is active here.
Only part of this genome's gene assignments is listed here.

## Reactions
- L-Ribulose 5-phosphate <=> D-Xylulose 5-phosphate (R05850, EC 5.1.3.4). Catalysed by L-ribulose-5-phosphate 4-epimerase: araD (ACI3DM_09850).

This pathway is Ascorbate and aldarate metabolism - Sellimonas caecigallum.
KEGG pathway scag00053
Class: Metabolism > Carbohydrate metabolism
